Organism: Cicer arietinum
Source: PlantRegMap
Method: promoter scan with the factor's binding motif, no further support

Genes with the motif in their promoter (812):
atpF, LOC101488251, LOC101488273, LOC101488285, LOC101488328, LOC101488333, LOC101488340, LOC101488406, LOC101488435, LOC101488467, LOC101488469, LOC101488470, LOC101488481, LOC101488493, LOC101488541, LOC101488582, LOC101488583, LOC101488587, LOC101488604, LOC101488675, LOC101488685, LOC101488690, LOC101488703, LOC101488720, LOC101488801,
LOC101488811, LOC101488815, LOC101488853, LOC101488854, LOC101488863, LOC101489037, LOC101489088, LOC101489092, LOC101489167, LOC101489177, LOC101489192, LOC101489260, LOC101489265, LOC101489302, LOC101489309, LOC101489317, LOC101489416, LOC101489438, LOC101489479, LOC101489510, LOC101489514, LOC101489593, LOC101489650, LOC101489662, LOC101489696,
LOC101489709, LOC101489739, LOC101489793, LOC101489801, LOC101489803, LOC101489838, LOC101489905, LOC101489968, LOC101490073, LOC101490109, LOC101490162, LOC101490169, LOC101490179, LOC101490203, LOC101490229, LOC101490284, LOC101490297, LOC101490303, LOC101490383, LOC101490402, LOC101490404, LOC101490451, LOC101490540, LOC101490612, LOC101490641,
LOC101490647, LOC101490690, LOC101490723, LOC101490727, LOC101490729, LOC101490806, LOC101490808, LOC101490818, LOC101490827, LOC101490859, LOC101490939, LOC101490966, LOC101490978, LOC101490979, LOC101491013, LOC101491073, LOC101491083, LOC101491103, LOC101491127, LOC101491170, LOC101491267, LOC101491304, LOC101491499, LOC101491543, LOC101491565,
LOC101491671, LOC101491680, LOC101491737, LOC101491841, LOC101491907, LOC101491926, LOC101492007, LOC101492009, LOC101492024, LOC101492039, LOC101492065, LOC101492095, LOC101492177, LOC101492230, LOC101492234, LOC101492268, LOC101492280, LOC101492283, LOC101492284, LOC101492303, LOC101492437, LOC101492513, LOC101492627, LOC101492633, LOC101492696,
LOC101492743, LOC101492767, LOC101492838, LOC101492870, LOC101492913, LOC101492920, LOC101492923, LOC101492941, LOC101492954, LOC101492987, LOC101492997, LOC101493048, LOC101493090, LOC101493160, LOC101493170, LOC101493191, LOC101493209, LOC101493237, LOC101493327, LOC101493419, LOC101493523, LOC101493576, LOC101493633, LOC101493642, LOC101493649,
LOC101493680, LOC101493687, LOC101493696, LOC101493707, LOC101493779, LOC101493781, LOC101493825, LOC101493861, LOC101493945, LOC101493970, LOC101493984, LOC101494071, LOC101494167, LOC101494199, LOC101494248, LOC101494261, LOC101494311, LOC101494313, LOC101494347, LOC101494364, LOC101494392, LOC101494428, LOC101494467, LOC101494565, LOC101494574,
LOC101494610, LOC101494666, LOC101494667, LOC101494684, LOC101494709, LOC101494726, LOC101494743, LOC101494750, LOC101494785, LOC101494795, LOC101494857, LOC101494918, LOC101494974, LOC101495019, LOC101495049, LOC101495107, LOC101495142, LOC101495164, LOC101495178, LOC101495222, LOC101495249, LOC101495294, LOC101495310, LOC101495370, LOC101495395,
LOC101495503, LOC101495513, LOC101495519, LOC101495535, LOC101495556, LOC101495566, LOC101495601, LOC101495636, LOC101495645, LOC101495753, LOC101495803, LOC101495858, LOC101495898, LOC101495911, LOC101495955, LOC101495966, LOC101496013, LOC101496050, LOC101496085, LOC101496111, LOC101496112, LOC101496127, LOC101496149, LOC101496181, LOC101496205,
LOC101496296, LOC101496326, LOC101496327, LOC101496355, LOC101496379, LOC101496406, LOC101496442, LOC101496475, LOC101496544, LOC101496673, LOC101496833, LOC101496837, LOC101496853, LOC101496854, LOC101496966, LOC101497009, LOC101497013, LOC101497017, LOC101497053, LOC101497090, LOC101497152, LOC101497182, LOC101497222, LOC101497226, LOC101497320,
LOC101497363, LOC101497399, LOC101497420, LOC101497424, LOC101497426, LOC101497554, LOC101497639, LOC101497641, LOC101497642, LOC101497664, LOC101497699, LOC101497715, LOC101497782, LOC101497785, LOC101497834, LOC101497861, LOC101497863, LOC101497920, LOC101497991, LOC101498008, LOC101498035, LOC101498079, LOC101498204, LOC101498217, LOC101498295,
LOC101498303, LOC101498397, LOC101498415, LOC101498418, LOC101498438, LOC101498440, LOC101498472, LOC101498482, LOC101498598, LOC101498603, LOC101498651, LOC101498675, LOC101498706, LOC101498761, LOC101498807, LOC101498938, LOC101499028, LOC101499043, LOC101499144, LOC101499153, LOC101499163, LOC101499226, LOC101499299, LOC101499339, LOC101499399,
LOC101499400, LOC101499458, LOC101499485, LOC101499496, LOC101499497, LOC101499521, LOC101499591, LOC101499652, LOC101499659, LOC101499677, LOC101499679, LOC101499714, LOC101499809, LOC101499833, LOC101499866, LOC101499911, LOC101499948, LOC101499986, LOC101499995, LOC101499996, LOC101500016, LOC101500082, LOC101500168, LOC101500175, LOC101500201,
LOC101500277, LOC101500292, LOC101500368, LOC101500441, LOC101500479, LOC101500539, LOC101500545, LOC101500595, LOC101500635, LOC101500683, LOC101500721, LOC101500758, LOC101500848, LOC101500873, LOC101500874, LOC101500881, LOC101500937, LOC101500943, LOC101500969, LOC101501071, LOC101501105, LOC101501147, LOC101501154, LOC101501167, LOC101501202,
LOC101501203, LOC101501214, LOC101501218, LOC101501233, LOC101501262, LOC101501282, LOC101501296, LOC101501302, LOC101501351, LOC101501360, LOC101501379, LOC101501503, LOC101501504, LOC101501548, LOC101501549, LOC101501580, LOC101501665, LOC101501797, LOC101501798, LOC101501848, LOC101501851, LOC101501859, LOC101501864, LOC101501979, LOC101501996,
LOC101502023, LOC101502120, LOC101502214, LOC101502228, LOC101502248, LOC101502279, LOC101502290, LOC101502321, LOC101502334, LOC101502339, LOC101502368, LOC101502456, LOC101502474, LOC101502509, LOC101502572, LOC101502573, LOC101502581, LOC101502610, LOC101502669, LOC101502695, LOC101502773, LOC101502881, LOC101502949, LOC101503000, LOC101503055,
LOC101503066, LOC101503117, LOC101503118, LOC101503128, LOC101503134, LOC101503140, LOC101503167, LOC101503182, LOC101503203, LOC101503259, LOC101503282, LOC101503285, LOC101503321, LOC101503333, LOC101503337, LOC101503409, LOC101503422, LOC101503465, LOC101503542, LOC101503564, LOC101503571, LOC101503598, LOC101503662, LOC101503705, LOC101503709,
LOC101503781, LOC101503862, LOC101503887, LOC101503926, LOC101503939, LOC101503997, LOC101504006, LOC101504007, LOC101504036, LOC101504079, LOC101504141, LOC101504193, LOC101504202, LOC101504348, LOC101504359, LOC101504362, LOC101504372, LOC101504383, LOC101504388, LOC101504389, LOC101504416, LOC101504435, LOC101504512, LOC101504535, LOC101504538,
LOC101504560, LOC101504589, LOC101504593, LOC101504617, LOC101504625, LOC101504629, LOC101504636, LOC101504681, LOC101504721, LOC101504730, LOC101504803, LOC101504818, LOC101504844, LOC101504916, LOC101504920, LOC101504927, LOC101504953, LOC101504954, LOC101504998, LOC101505049, LOC101505058, LOC101505069, LOC101505094, LOC101505095, LOC101505168,
LOC101505211, LOC101505259, LOC101505445, LOC101505486, LOC101505491, LOC101505503, LOC101505523, LOC101505629, LOC101505632, LOC101505647, LOC101505746, LOC101505765, LOC101505771, LOC101505832, LOC101505837, LOC101505882, LOC101505912, LOC101505927, LOC101505941, LOC101506006, LOC101506009, LOC101506069, LOC101506097, LOC101506148, LOC101506255,
LOC101506371, LOC101506417, LOC101506428, LOC101506431, LOC101506443, LOC101506464, LOC101506547, LOC101506657, LOC101506718, LOC101506861, LOC101506893, LOC101506925, LOC101506928, LOC101506933, LOC101506999, LOC101507027, LOC101507056, LOC101507154, LOC101507197, LOC101507210, LOC101507256, LOC101507343, LOC101507391, LOC101507520, LOC101507594,
LOC101507610, LOC101507627, LOC101507720, LOC101507722, LOC101507729, LOC101507732, LOC101507744, LOC101507747, LOC101507796, LOC101507861, LOC101507951, LOC101507984, LOC101508019, LOC101508041, LOC101508104, LOC101508130, LOC101508165, LOC101508191, LOC101508238, LOC101508249, LOC101508308, LOC101508421, LOC101508467, LOC101508474, LOC101508484,
LOC101508522, LOC101508543, LOC101508589, LOC101508629, LOC101508739, LOC101508777, LOC101508845, LOC101508883, LOC101508901, LOC101508907, LOC101508947, LOC101509002, LOC101509088, LOC101509089, LOC101509095, LOC101509159, LOC101509185, LOC101509193, LOC101509203, LOC101509245, LOC101509281, LOC101509328, LOC101509365, LOC101509384, LOC101509394,
LOC101509395, LOC101509399, LOC101509401, LOC101509425, LOC101509441, LOC101509443, LOC101509448, LOC101509454, LOC101509522, LOC101509629, LOC101509643, LOC101509644, LOC101509698, LOC101509714, LOC101509716, LOC101509718, LOC101509751, LOC101509756, LOC101509798, LOC101509804, LOC101509820, LOC101509862, LOC101509864, LOC101509925, LOC101509943,
LOC101509945, LOC101509951, LOC101510003, LOC101510103, LOC101510128, LOC101510131, LOC101510132, LOC101510173, LOC101510210, LOC101510234, LOC101510275, LOC101510300, LOC101510401, LOC101510412, LOC101510430, LOC101510475, LOC101510486, LOC101510599, LOC101510640, LOC101510657, LOC101510684, LOC101510704, LOC101510732, LOC101510746, LOC101510808,
LOC101510867, LOC101510927, LOC101511015, LOC101511036, LOC101511052, LOC101511108, LOC101511146, LOC101511188, LOC101511207, LOC101511253, LOC101511268, LOC101511286, LOC101511299, LOC101511421, LOC101511511, LOC101511556, LOC101511612, LOC101511673, LOC101511699, LOC101511707, LOC101511741, LOC101511786, LOC101511794, LOC101511833, LOC101511847,
LOC101511855, LOC101511884, LOC101511891, LOC101512058, LOC101512064, LOC101512181, LOC101512295, LOC101512376, LOC101512381, LOC101512393, LOC101512454, LOC101512462, LOC101512487, LOC101512528, LOC101512543, LOC101512547, LOC101512552, LOC101512597, LOC101512637, LOC101512659, LOC101512748, LOC101512794, LOC101512883, LOC101512886, LOC101512926,
LOC101512966, LOC101512996, LOC101513215, LOC101513233, LOC101513261, LOC101513296, LOC101513337, LOC101513346, LOC101513434, LOC101513487, LOC101513537, LOC101513571, LOC101513580, LOC101513585, LOC101513632, LOC101513633, LOC101513684, LOC101513693, LOC101513710, LOC101513745, LOC101513805, LOC101513843, LOC101513873, LOC101513951, LOC101514029,
LOC101514053, LOC101514067, LOC101514077, LOC101514136, LOC101514158, LOC101514193, LOC101514210, LOC101514214, LOC101514238, LOC101514377, LOC101514391, LOC101514410, LOC101514478, LOC101514495, LOC101514558, LOC101514562, LOC101514634, LOC101514684, LOC101514706, LOC101514738, LOC101514753, LOC101514818, LOC101514858, LOC101514869, LOC101514929,
LOC101514993, LOC101515011, LOC101515012, LOC101515028, LOC101515113, LOC101515165, LOC101515218, LOC101515276, LOC101515317, LOC101515352, LOC101515378, LOC101515410, LOC101515417, LOC101515431, LOC101515453, LOC101515533, LOC101515560, LOC101515571, LOC101515613, LOC101515681, LOC101515689, LOC101515698, LOC101515706, LOC101515709, LOC101515767,
LOC101515791, LOC105851110, LOC105851160, LOC105851191, LOC105851220, LOC105851306, LOC105851343, LOC105851502, LOC105851552, LOC105851566, LOC105851668, LOC105851701, LOC105851749, LOC105851755, LOC105851840, LOC105851866, LOC105851893, LOC105851969, LOC105851980, LOC105851993, LOC105852003, LOC105852053, LOC105852126, LOC105852214, LOC105852264,
LOC105852271, LOC105852281, LOC105852283, LOC105852289, LOC105852290, LOC105852294, LOC105852377, LOC105852399, LOC105852401, LOC105852403, LOC105852518, LOC105852538, LOC105852586, LOC105852607, LOC105852608, LOC105852644, LOC105852686, LOC105852691, LOC105852714, LOC105852772, LOC105852826, LOC105852896, LOC105852928, LOC105852950, LOC105853019,
LOC105853030, LOC105853063, LOC105853075, TRNAD-GUC, TRNAE-UUC, TRNAF-GAA, TRNAG-GCC, TRNAL-CAG, TRNAP-AGG, TRNAR-CCU, TRNAS-UGA, UGT78G2

Regulon: LOC101512895 targets
Product: ABSCISIC ACID-INSENSITIVE 5-like protein 2
